Regulon: Bostr.23794s0318 targets
Species: Boechera stricta
Database: PlantRegMap
Method: promoter motif matches that lie in conserved elements or pass the FunTFBS conservation filter

Targets with a functional binding site (FunTFBS) (51):
Bostr.0124s0005, Bostr.0124s0025, Bostr.0556s0373, Bostr.0568s0053, Bostr.0568s0162, Bostr.10064s0062, Bostr.10273s0027, Bostr.1040s0023, Bostr.1040s0068, Bostr.13129s0441, Bostr.13158s0219, Bostr.13404s0053, Bostr.15654s0096, Bostr.15697s0003, Bostr.15860s0006, Bostr.18351s0104, Bostr.18351s0330, Bostr.18473s0083, Bostr.18473s0308, Bostr.19424s0673, Bostr.20129s0106, Bostr.20129s0371, Bostr.2021s0115, Bostr.22252s0243, Bostr.22252s0315,
Bostr.23794s0436, Bostr.23794s0460, Bostr.23794s0567, Bostr.24513s0129, Bostr.25463s0227, Bostr.25463s0277, Bostr.25542s0119, Bostr.2570s0067, Bostr.2570s0176, Bostr.26527s0348, Bostr.26527s0349, Bostr.26833s0604, Bostr.2902s0185, Bostr.2902s0330, Bostr.29044s0054, Bostr.29223s0208, Bostr.30275s0167, Bostr.30275s0330, Bostr.3640s0053, Bostr.7867s1091, Bostr.7867s1149, Bostr.7867s1158, Bostr.7867s1176, Bostr.7867s1256, Bostr.7867s1366,
Bostr.8819s0017

Targets with a motif in a conserved element (77):
Bostr.18351s0187, Bostr.25993s0378, Bostr.26326s0126, Bostr.1601s0003, Bostr.12659s0025, Bostr.25993s0256, Bostr.30275s0439, Bostr.15774s0326, Bostr.15774s0150, Bostr.26675s0005, Bostr.22252s0061, Bostr.7867s1497, Bostr.25494s0005, Bostr.5325s0067, Bostr.3640s0137, Bostr.0556s0720, Bostr.28625s0112, Bostr.30275s0207, Bostr.7128s0499, Bostr.0124s0199, Bostr.29246s0024, Bostr.18351s0355, Bostr.0697s0115, Bostr.15697s0173, Bostr.3640s0096,
Bostr.2902s0242, Bostr.2199s0049, Bostr.11488s0002, Bostr.10273s0079, Bostr.0597s0078, Bostr.9345s0073, Bostr.6864s0116, Bostr.7867s1247, Bostr.7200s0095, Bostr.15860s0004, Bostr.2128s0097, Bostr.6864s0083, Bostr.27895s0140, Bostr.24513s0110, Bostr.27895s0038, Bostr.13671s0120, Bostr.10273s0181, Bostr.19424s0130, Bostr.30275s0289, Bostr.13671s0004, Bostr.5022s0027, Bostr.7903s0054, Bostr.28625s0233, Bostr.7867s1321, Bostr.26527s0369,
Bostr.23794s0788, Bostr.0697s0038, Bostr.19424s0569, Bostr.30275s0106, Bostr.9928s0004, Bostr.23794s0806, Bostr.30057s0070, Bostr.25993s0357, Bostr.13129s0294, Bostr.28625s0006, Bostr.29044s0104, Bostr.26527s0193, Bostr.25463s0142, Bostr.7867s0767, Bostr.7867s0960, Bostr.26833s0186, Bostr.7903s0026, Bostr.7128s0204, Bostr.0697s0014, Bostr.12659s0055, Bostr.22252s0210, Bostr.26527s0057, Bostr.22157s0131, Bostr.6251s0141, Bostr.0568s0551,
Bostr.8819s0117, Bostr.1460s0158
